Organism: Homo sapiens
Evidence: text mining, prediction, high-throughput screens or automatic expansion of pathway diagrams; not curated as such by hand

Text-mined or predicted regulation:
- E2F4 (Transcription factor E2F4) regulates transcription of [this gene product] [HTRIdb, PAZAR, DoRothEA confidence D; PMID 17531812]
- WT1 (Wilms tumor protein) induces transcription of [this gene product] [ExTRI; PMID 18523561]
- Transcription factors without a cited paper, each regulates transcription of [this gene product]: CEBPA [JASPAR, PAZAR, DoRothEA confidence C]; CTCF, EGR1, ETS1, FOXA1, GATA3, HNF4A, STAT1, TAL1, TFAP2C, VDR, ZNF263 [PAZAR, DoRothEA confidence D]; EP300 [ENCODE-distal]; TAF1 [ENCODE-proximal]

Target: ADAT2
Identifier: Q7Z6V5
Protein name: tRNA-specific adenosine-34 deaminase catalytic subunit ADAT2